Organism: Pontixanthobacter aquaemixtae. Proteins placed by automatic annotation (unreviewed entries).

Sub-pathway: 5-aminolevulinate from glycine
Step 1 of 1: 5-aminolevulinate synthase (EC 2.3.1.37). Genes: hemA (GRI41_04245, A0A844ZR67)
  succinyl-CoA + glycine + H(+) = 5-aminolevulinate + CO2 + CoA [RHEA:12921]

Sub-pathway: coproporphyrinogen-III from 5-aminolevulinate
Step 1 of 4: porphobilinogen synthase (EC 4.2.1.24). Genes: hemB (GRI41_11195, A0A844ZST5)
  2 5-aminolevulinate = porphobilinogen + 2 H2O + H(+) [RHEA:24064]
Step 2 of 4: hydroxymethylbilane synthase (EC 2.5.1.61). Genes: hemC (GRI41_08330, A0A844ZTN2)
  4 porphobilinogen + H2O = hydroxymethylbilane + 4 NH4(+) [RHEA:13185]
Step 4 of 4: uroporphyrinogen decarboxylase (EC 4.1.1.37). Genes: hemE (GRI41_11340, A0A844ZW70)
  uroporphyrinogen III + 4 H(+) = coproporphyrinogen III + 4 CO2 [RHEA:19865]

Sub-pathway: protoporphyrinogen-IX from coproporphyrinogen-III (AdoMet route)
Step 1 of 1: coproporphyrinogen dehydrogenase (EC 1.3.98.3). Genes: GRI41_09215 (A0A844ZZY5)
  coproporphyrinogen III + 2 S-adenosyl-L-methionine = protoporphyrinogen IX + 2 5'-deoxyadenosine + 2 L-methionine + 2 CO2 [RHEA:15425]

Sub-pathway: protoporphyrin-IX from protoporphyrinogen-IX
Step 1 of 1. Genes: GRI41_11335 (A0A845A191)
  protoporphyrinogen IX + 3 A = protoporphyrin IX + 3 AH2 [RHEA:62000]

Pathway: protoporphyrin-IX biosynthesis (porphyrin-containing compound metabolism) in Pontixanthobacter aquaemixtae.
